One subsystem of Gut microbiome atlas model msp_1861, a genome-scale metabolic model of unclassified Fusobacterium (metagenomic species pangenome msp_1861): 7 reactions.
The model file names no subsystems; reactions are grouped by the subsystem or pathway that their identifiers have in BiGG, VMH, KEGG or MetaCyc, so a group may be only a fragment of its pathway.

1. Glycerol:NAD+ oxidoreductase, EC 1.1.1.6
   NADH + H+ + Glycerone → NAD + Glycerol  (cytosol)

2. Glycerol:NAD+ oxidoreductase, EC 1.1.1.1, 1.1.1.2, 1.1.1.21, 1.1.1.72
   NADH + H+ + D-Glyceraldehyde → NAD + Glycerol  (cytosol)

3. Glycerol:NADP+ oxidoreductase, EC 1.1.1.1, 1.1.1.2, 1.1.1.21, 1.1.1.72
   NADPH + H+ + D-Glyceraldehyde → NADP + Glycerol  (cytosol)

4. acyl-CoA:sn-glycerol-3-phosphate 1-O-acyltransferase, EC 2.3.1.15
   Glycerol-3-phosphate + Acyl-CoA → CoA + 1-Acyl-sn-glycerol 3-phosphate  (cytosol)

5. 1-acylglycerol-3-phosphate O-acyltransferase, EC 2.3.1.51
   1-Acyl-sn-glycerol 3-phosphate + Acyl-CoA → CoA + 1,2-diacyl-sn-glycerol 3-phosphate  (cytosol)

6. ATP:1,2-diacylglycerol 3-phosphotransferase, EC 2.7.1.107
   ATP + 1,2-Diacyl-sn-glycerol → ADP + 1,2-diacyl-sn-glycerol 3-phosphate  (cytosol)

7. Digalactosyl-diacylglycerol galactohydrolase, EC 3.2.1.22
   H2O + DGDG → Galactose + MGDG  (cytosol)

Subsystem: Glycerolipid metabolism